Malonyl-CoA biosynthesis in Sutterella wadsworthensis HGA0223

Class: Lipid metabolism. Proteins placed by automatic annotation (unreviewed entries).

Sub-pathway: malonyl-CoA from acetyl-CoA
Step 1 of 1: biotin carboxylase (EC 6.3.4.14). Genes: HMPREF1476_00123 (S3BNA8)
  N(6)-biotinyl-L-lysyl-[protein] + hydrogencarbonate + ATP = N(6)-carboxybiotinyl-L-lysyl-[protein] + ADP + phosphate + H(+) [RHEA:13501]
Step 1 of 1: acetyl-CoA carboxytransferase (EC 2.1.3.15). Genes: accA (HMPREF1476_01428, S3BE66), accD (HMPREF1476_01641, S3BX01)
  N(6)-carboxybiotinyl-L-lysyl-[protein] + acetyl-CoA = N(6)-biotinyl-L-lysyl-[protein] + malonyl-CoA [RHEA:54728]
